# Biosynthesis of enediyne antibiotics - Streptomyces aureoverticillatus
KEGG pathway saov01059
Organism: Streptomyces aureoverticillatus (Prokaryotes > Bacteria > Actinomycetota > Streptomyces)
The steps and any description are KEGG's general ones. This genome's genes are matched to them by orthology.
Class: Metabolism > Metabolism of terpenoids and polyketides

## Reactions
- 2-Hydroxy-5-methyl-1-naphthoate => 2,7-Dihydroxy-5-methyl-1-naphthoate. 2-Hydroxy-5-methyl-1-naphthoate + 2 Reduced ferredoxin + 2 H+ + Oxygen <=> 2,7-Dihydroxy-5-methyl-1-naphthoate + 2 Oxidized ferredoxin + H2O (R10796, EC 1.14.15.31). Catalysed by 2-hydroxy-5-methyl-1-naphthoate 7-hydroxylase: G3H79_00240, G3H79_02610, G3H79_38355, G3H79_40300.
